Valine, leucine, and isoleucine metabolism in Aeromonas bestiarum
Subsystem of Aeromonas_bestiarum_S6_bc6_testmultiplegenomes (TheMEMOLab/SalmonMicrobialGenomeAtlas_SMGA), a genome-scale metabolic model of Aeromonas bestiarum. It holds 32 reactions and 32 genes.

1. (R)-2,3-Dihydroxy-3-methylpentanoate:NADP+ oxidoreductase
   (R)-2,3-Dihydroxy-3-methylpentanoate + Nicotinamide adenine dinucleotide phosphate <-> (R)-3-Hydroxy-3-methyl-2-oxopentanoate + proton + Nicotinamide adenine dinucleotide phosphate - reduced  (cytosol)
   Genes: Aeromonas_bestiarum_S6_bc6__testmultiplegenomes.RAST.CDS.3722

2. (S)-2-methylbutanoyl-coa[c]:acceptor 2,3-oxidoreductase
   2-methylbutanoyl-CoA(4-) + Flavin adenine dinucleotide oxidized <-> 2-methylcrotonoyl-CoA(4-) + Flavin adenine dinucleotide reduced  (cytosol)
   Genes: Aeromonas_bestiarum_S6_bc6__testmultiplegenomes.RAST.CDS.1040

3. 3-hydroxyisobutyryl-CoA hydrolase, EC 3.1.2.4
   (S)-3-Hydroxyisobutyryl-CoA + Water -> 3-hydroxy-2-methylpropanoate + Coenzyme A + proton  (cytosol)
   Genes: Aeromonas_bestiarum_S6_bc6__testmultiplegenomes.RAST.CDS.1042

4. 3 hydroxyisobutyrate dehydrogenase
   3-hydroxy-2-methylpropanoate + Nicotinamide adenine dinucleotide -> 2-methyl-3-oxopropanoate + proton + Nicotinamide adenine dinucleotide - reduced  (cytosol)
   Genes: (Aeromonas_bestiarum_S6_bc6__testmultiplegenomes.RAST.CDS.3546 or Aeromonas_bestiarum_S6_bc6__testmultiplegenomes.RAST.CDS.1443) or Aeromonas_bestiarum_S6_bc6__testmultiplegenomes.RAST.CDS.1043

5. methylmalonate-semialdehyde dehydrogenase, EC 1.2.1.27
   2-methyl-3-oxopropanoate + Coenzyme A + Nicotinamide adenine dinucleotide -> Carbon dioxide + Nicotinamide adenine dinucleotide - reduced + Propanoyl-CoA  (cytosol)
   Genes: Aeromonas_bestiarum_S6_bc6__testmultiplegenomes.RAST.CDS.1039

6. 3-Methylbutanoyl-CoA:(acceptor) 2,3-oxidoreductase
   Flavin adenine dinucleotide oxidized + Isovaleryl-CoA <-> 3-methylbut-2-enoyl-CoA(4-) + Flavin adenine dinucleotide reduced  (cytosol)
   Genes: Aeromonas_bestiarum_S6_bc6__testmultiplegenomes.RAST.CDS.1038

7. Methylcrotonyl-CoA carboxylase
   3-methylbut-2-enoyl-CoA(4-) + ATP + Bicarbonate <-> trans-3-methylglutaconyl-CoA(5-) + ADP + proton + hydrogenphosphate  (cytosol)
   Genes: Aeromonas_bestiarum_S6_bc6__testmultiplegenomes.RAST.CDS.1034 or Aeromonas_bestiarum_S6_bc6__testmultiplegenomes.RAST.CDS.1037

8. (S)-3-Hydroxy-3-methylglutaryl-CoA hydro-lyase
   Hydroxymethylglutaryl-CoA <-> trans-3-methylglutaconyl-CoA(5-) + Water  (cytosol)
   Genes: Aeromonas_bestiarum_S6_bc6__testmultiplegenomes.RAST.CDS.1036

9. dihydroxy-acid dehydratase (2,3-dihydroxy-3-methylbutanoate), EC 4.2.1.9
   (R)-2,3-Dihydroxy-3-methylbutanoate -> 3-methyl-2-oxobutanoate + Water  (cytosol)
   Genes: Aeromonas_bestiarum_S6_bc6__testmultiplegenomes.RAST.CDS.3505

10. Branched-chain alpha-keto acid dehydrogenase, E1 component, beta subunit (EC 1.2.4.4)
   3-methyl-2-oxobutanoate + proton + Thiamine diphosphate -> 2-Methyl-1-hydroxypropyl-TPP + Carbon dioxide  (cytosol)
   Genes: Aeromonas_bestiarum_S6_bc6__testmultiplegenomes.RAST.CDS.549 and Aeromonas_bestiarum_S6_bc6__testmultiplegenomes.RAST.CDS.551

11. LPAMMPT
   2-Methyl-1-hydroxypropyl-TPP + lipoamide <-> S-(2-Methylpropanoyl)-dihydrolipoamide + Thiamine diphosphate  (cytosol)
   Genes: Aeromonas_bestiarum_S6_bc6__testmultiplegenomes.RAST.CDS.549 and Aeromonas_bestiarum_S6_bc6__testmultiplegenomes.RAST.CDS.551

12. 2-methylpropanoyl-coa[c]:enzyme N6-(dihydrolipoyl)lysine
   dihydrolipoamide + isobutyryl-CoA(4-) <-> S-(2-Methylpropanoyl)-dihydrolipoamide + Coenzyme A  (cytosol)
   Genes: Aeromonas_bestiarum_S6_bc6__testmultiplegenomes.RAST.CDS.552

13. 3 methyl 2 oxopentanoate decarboxylase
   3-methyl-2-oxopentanoate + proton + Thiamine diphosphate -> 2-Methyl-1-hydroxybutyl-TPP + Carbon dioxide  (cytosol)
   Genes: Aeromonas_bestiarum_S6_bc6__testmultiplegenomes.RAST.CDS.551 and Aeromonas_bestiarum_S6_bc6__testmultiplegenomes.RAST.CDS.549

14. 4-methyl-2-oxopentanoate decarboxylase
   4-methyl-2-oxopentanoate + proton + Thiamine diphosphate -> 3-Methyl-1-hydroxybutyl-TPP + Carbon dioxide  (cytosol)
   Genes: Aeromonas_bestiarum_S6_bc6__testmultiplegenomes.RAST.CDS.551 and Aeromonas_bestiarum_S6_bc6__testmultiplegenomes.RAST.CDS.549

15. (S)-2-Aceto-2-hydroxybutanoate pyruvate-lyase (carboxylating)
   2-Oxobutanoate + Hydroxy ethyl Thiamin diphosphate <-> (S)-2-Aceto-2-hydroxybutanoate + Thiamine diphosphate  (cytosol)
   Genes: (Aeromonas_bestiarum_S6_bc6__testmultiplegenomes.RAST.CDS.3507 or Aeromonas_bestiarum_S6_bc6__testmultiplegenomes.RAST.CDS.2735) and (Aeromonas_bestiarum_S6_bc6__testmultiplegenomes.RAST.CDS.3508 or Aeromonas_bestiarum_S6_bc6__testmultiplegenomes.RAST.CDS.2736)

16. pyruvatethiamin diphosphate acetaldehydetransferase
   proton + Pyruvate + Thiamine diphosphate -> Carbon dioxide + Hydroxy ethyl Thiamin diphosphate  (cytosol)
   Genes: (Aeromonas_bestiarum_S6_bc6__testmultiplegenomes.RAST.CDS.71 or Aeromonas_bestiarum_S6_bc6__testmultiplegenomes.RAST.CDS.72) or ((Aeromonas_bestiarum_S6_bc6__testmultiplegenomes.RAST.CDS.2735 or Aeromonas_bestiarum_S6_bc6__testmultiplegenomes.RAST.CDS.3507) and (Aeromonas_bestiarum_S6_bc6__testmultiplegenomes.RAST.CDS.2736 or Aeromonas_bestiarum_S6_bc6__testmultiplegenomes.RAST.CDS.3508)) or Aeromonas_bestiarum_S6_bc6__testmultiplegenomes.RAST.CDS.3147

17. Lipoamide synthase
   S-Acetyldihydrolipoamide + Thiamine diphosphate -> Hydroxy ethyl Thiamin diphosphate + lipoamide  (cytosol)
   Genes: Aeromonas_bestiarum_S6_bc6__testmultiplegenomes.RAST.CDS.3147

18. 3-methyl-2-oxobutanoate synthase
   3-Carboxy-3-hydroxy-4-methylpentanoate + Coenzyme A + proton <-> 3-methyl-2-oxobutanoate + Acetyl-CoA + Water  (cytosol)
   Genes: Aeromonas_bestiarum_S6_bc6__testmultiplegenomes.RAST.CDS.711 or Aeromonas_bestiarum_S6_bc6__testmultiplegenomes.RAST.CDS.2742

19. Valine Transaminase, EC 2.6.1.42, 2.6.1.6
   2-Oxoglutarate + L-valine <-> 3-methyl-2-oxobutanoate + L-glutamate  (cytosol)
   Genes: Aeromonas_bestiarum_S6_bc6__testmultiplegenomes.RAST.CDS.3506

20. Valine-pyruvate aminotransferase, reversible, EC 2.6.1.66
   Pyruvate + L-valine <-> 3-methyl-2-oxobutanoate + L-alanine  (cytosol)
   Genes: Aeromonas_bestiarum_S6_bc6__testmultiplegenomes.RAST.CDS.3668

21. Isoleucine Transaminase, EC 2.6.1.42
   2-Oxoglutarate + L-isoleucine <-> 3-methyl-2-oxopentanoate + L-glutamate  (cytosol)
   Genes: Aeromonas_bestiarum_S6_bc6__testmultiplegenomes.RAST.CDS.3506

22. Leucine Transaminase, EC 2.6.1.42, 2.6.1.6, 2.6.1.67
   2-Oxoglutarate + L-leucine <-> 4-methyl-2-oxopentanoate + L-glutamate  (cytosol)
   Genes: Aeromonas_bestiarum_S6_bc6__testmultiplegenomes.RAST.CDS.3506

23. Dihydroxy-acid dehydratase (2,3-dihydroxy-3-methylpentanoate), EC 4.2.1.9
   (R)-2,3-Dihydroxy-3-methylpentanoate -> 3-methyl-2-oxopentanoate + Water  (cytosol)
   Genes: Aeromonas_bestiarum_S6_bc6__testmultiplegenomes.RAST.CDS.3505

24. 2-Methylpropanoyl-coa[c]:(acceptor) 2,3-oxidoreductase
   Flavin adenine dinucleotide oxidized + isobutyryl-CoA(4-) <-> 2-Methylprop-2-enoyl-CoA + Flavin adenine dinucleotide reduced  (cytosol)
   Genes: Aeromonas_bestiarum_S6_bc6__testmultiplegenomes.RAST.CDS.1040

25. (2R,3S)-3-methylmalate:NAD+ oxidoreductase
   D-erythro-3-Methylmalate + Nicotinamide adenine dinucleotide -> 2-Oxobutanoate + Carbon dioxide + Nicotinamide adenine dinucleotide - reduced  (cytosol)
   Genes: Aeromonas_bestiarum_S6_bc6__testmultiplegenomes.RAST.CDS.2743

26. 3-isopropylmalate dehydrogenase (EC 1.1.1.85)
   3-Carboxy-2-hydroxy-4-methylpentanoate + Nicotinamide adenine dinucleotide <-> 3-Carboxy-4-methyl-2-oxopentanoate + proton + Nicotinamide adenine dinucleotide - reduced  (cytosol)
   Genes: Aeromonas_bestiarum_S6_bc6__testmultiplegenomes.RAST.CDS.2743

27. 3-isopropylmalate dehydratase, EC 4.2.1.33
   3-Carboxy-2-hydroxy-4-methylpentanoate <-> 2-Isopropylmaleate + Water  (cytosol)
   Genes: Aeromonas_bestiarum_S6_bc6__testmultiplegenomes.RAST.CDS.2745 or (Aeromonas_bestiarum_S6_bc6__testmultiplegenomes.RAST.CDS.2745 and Aeromonas_bestiarum_S6_bc6__testmultiplegenomes.RAST.CDS.2744) or Aeromonas_bestiarum_S6_bc6__testmultiplegenomes.RAST.CDS.2744

28. 2-isopropylmalate hydratase, EC 4.2.1.33
   2-Isopropylmaleate + Water <-> 3-Carboxy-3-hydroxy-4-methylpentanoate  (cytosol)
   Genes: Aeromonas_bestiarum_S6_bc6__testmultiplegenomes.RAST.CDS.2745 or (Aeromonas_bestiarum_S6_bc6__testmultiplegenomes.RAST.CDS.2744 and Aeromonas_bestiarum_S6_bc6__testmultiplegenomes.RAST.CDS.2745) or Aeromonas_bestiarum_S6_bc6__testmultiplegenomes.RAST.CDS.2744

29. ketol-acid reductoisomerase (2,3-dihydroxy-3-methylbutanoate), EC 1.1.1.383, 1.1.1.86
   (R)-2,3-Dihydroxy-3-methylbutanoate + Nicotinamide adenine dinucleotide phosphate <-> (S)-2-Acetolactate + proton + Nicotinamide adenine dinucleotide phosphate - reduced  (cytosol)
   Genes: Aeromonas_bestiarum_S6_bc6__testmultiplegenomes.RAST.CDS.3722

30. ketol-acid reductoisomerase (2,3-dihydroxy-3-methylbutanoate)
   (R)-2,3-Dihydroxy-3-methylbutanoate + Nicotinamide adenine dinucleotide phosphate <-> 2-Oxo-3-hydroxyisovalerate + proton + Nicotinamide adenine dinucleotide phosphate - reduced  (cytosol)
   Genes: Aeromonas_bestiarum_S6_bc6__testmultiplegenomes.RAST.CDS.3722

31. 2-Methylacetyl-CoA thiolase, EC 2.3.1.16, 2.3.1.9
   2-methylacetoacetyl-CoA(4-) + Coenzyme A -> Acetyl-CoA + Propanoyl-CoA  (cytosol)
   Genes: Aeromonas_bestiarum_S6_bc6__testmultiplegenomes.RAST.CDS.1341 or Aeromonas_bestiarum_S6_bc6__testmultiplegenomes.RAST.CDS.1444 or Aeromonas_bestiarum_S6_bc6__testmultiplegenomes.RAST.CDS.3547

32. methylmalonate-semialdehyde dehydrogenase (malonic semialdehyde), EC 1.2.1, 1.2.1.18, 1.2.1.27
   Coenzyme A + 3-oxopropanoate + Nicotinamide adenine dinucleotide -> Acetyl-CoA + Carbon dioxide + Nicotinamide adenine dinucleotide - reduced  (cytosol)
   Genes: Aeromonas_bestiarum_S6_bc6__testmultiplegenomes.RAST.CDS.1039